Solute transport > channels > copper cation channel (COPT)
Tripterygium wilfordii, MapMan bin assignment (PLAZA 5.0)

Identifier: 24.3.12
Parent bin: Solute transport > channels

Genes assigned to this bin (13):
TWI31G0846, TWI31G1105, TWI32G1339, TWI31G1227, TWI31G0658, TWI79G0843, TWI34G1946, TWI77G0536, TWI53G1754, TWI63G0819, TWI53G0663, TWI31G0080, TWI79G1786
